Organism: Tripterygium wilfordii
Source: MapMan bin assignment (PLAZA 5.0)

Genes assigned to this bin (4):
TWI31G0767, TWI34G0431, TWI75G1537, TWI79G0363

MapMan bin: Solute transport > carrier-mediated transport > APC superfamily > APC family > gamma-aminobutyric acid transporter (GABP)
Identifier: 24.2.3.5.3
Parent bin: Solute transport > carrier-mediated transport > APC superfamily > APC family
